Pathway: Tyrosine metabolism - Phaeoacremonium minimum
KEGG pathway tmn00350
Organism: Phaeoacremonium minimum (Eukaryotes > Fungi > Ascomycetes > Sordariomycetes)
The steps and any description are KEGG's general ones. This genome's genes are matched to them by orthology.
Class: Metabolism > Amino acid metabolism

## Tyrosine degradation, tyrosine => homogentisate (module M00044, complete in this genome)
(1) L-Tyrosine => 3-(4-Hydroxyphenyl)pyruvate. L-Tyrosine + 2-Oxoglutarate <=> 3-(4-Hydroxyphenyl)pyruvate + L-Glutamate (R00734, EC 2.6.1.1, 2.6.1.5, 2.6.1.57, 2.6.1.9). Catalysed by histidinol-phosphate aminotransferase: UCRPA7_8102; aromatic amino acid aminotransferase I / 2-aminoadipate transaminase: UCRPA7_6517; aspartate aminotransferase, cytoplasmic: UCRPA7_625. Alternatively: L-Tyrosine + H2O + Oxygen <=> 3-(4-Hydroxyphenyl)pyruvate + Ammonia + Hydrogen peroxide (R00729, EC 1.4.3.2). Catalysed by L-amino-acid oxidase: UCRPA7_426.
(2) 3-(4-Hydroxyphenyl)pyruvate => Homogentisate. 3-(4-Hydroxyphenyl)pyruvate + Oxygen <=> Homogentisate + CO2 (R02521, EC 1.13.11.27). Catalysed by 4-hydroxyphenylpyruvate dioxygenase: UCRPA7_4423.
(3) Homogentisate => 4-Maleylacetoacetate. Homogentisate + Oxygen <=> 4-Maleylacetoacetate (R02519, EC 1.13.11.5). Catalysed by homogentisate 1,2-dioxygenase: UCRPA7_1112, UCRPA7_2142.
(4) 4-Maleylacetoacetate <=> 4-Fumarylacetoacetate (R03181, EC 5.2.1.2). Catalysed by maleylacetoacetate isomerase: UCRPA7_4766.
(5) 4-Fumarylacetoacetate => Acetoacetate + Fumarate. Acetoacetate + Fumarate <=> 4-Fumarylacetoacetate + H2O (R01364, EC 3.7.1.2). Catalysed by fumarylacetoacetase: UCRPA7_7126.

## Catecholamine biosynthesis, tyrosine => dopamine => noradrenaline => adrenaline (module M00042, partly present)
(1) L-Tyrosine => 3,4-Dihydroxy-L-phenylalanine. L-Tyrosine + Oxygen <=> 3,4-Dihydroxy-L-phenylalanine + H2O (R00731, EC 1.14.18.1). Catalysed by tyrosinase: UCRPA7_237, UCRPA7_2909, UCRPA7_3211, UCRPA7_3344, UCRPA7_371, UCRPA7_4229, UCRPA7_5596, UCRPA7_6194, UCRPA7_7423.
(2) 3,4-Dihydroxy-L-phenylalanine => Dopamine. 3,4-Dihydroxy-L-phenylalanine <=> Dopamine + CO2 (R02080, EC 4.1.1.28). Catalysed by aromatic-L-amino-acid/L-tryptophan decarboxylase: UCRPA7_7909.
(3) Dopamine => L-Noradrenaline. Reaction R02535. No gene is listed for this step.
(4) L-Noradrenaline => L-Adrenaline. Reaction R02533. No gene is listed for this step.

## Further reactions
* 3,4-Dihydroxyphenylacetate => Homovanillate. S-Adenosyl-L-methionine + 3,4-Dihydroxyphenylacetate <=> S-Adenosyl-L-homocysteine + Homovanillate (R03304, EC 2.1.1.6). Catalysed by catechol O-methyltransferase: UCRPA7_3233, UCRPA7_6799.
* 5,6-Dihydroxyindole => Indole-5,6-quinone. 2 5,6-Dihydroxyindole + Oxygen <=> 2 Indole-5,6-quinone + 2 H2O (R04884, EC 1.14.18.1). Catalysed by tyrosinase: UCRPA7_237, UCRPA7_2909, UCRPA7_3211, UCRPA7_3344, UCRPA7_371, UCRPA7_4229, UCRPA7_5596, UCRPA7_6194, UCRPA7_7423.
* L-Tyrosine => Tyramine. L-Tyrosine <=> Tyramine + CO2 (R00736, EC 4.1.1.28). Catalysed by aromatic-L-amino-acid/L-tryptophan decarboxylase: UCRPA7_7909.
* Tyramine => 4-Hydroxyphenylacetaldehyde. Tyramine + H2O + Oxygen <=> 4-Hydroxyphenylacetaldehyde + Ammonia + Hydrogen peroxide (R02382, EC 1.4.3.21, 1.4.3.4). Catalysed by monoamine oxidase: UCRPA7_3533, UCRPA7_7155; primary-amine oxidase: UCRPA7_1072, UCRPA7_1165, UCRPA7_2182, UCRPA7_283, UCRPA7_5960.
* 2,5-Dihydroxybenzoate => Maleylpyruvate. 2,5-Dihydroxybenzoate + Oxygen <=> Maleylpyruvate (R02656, EC 1.13.11.4). Catalysed by gentisate 1,2-dioxygenase: UCRPA7_2080.
* 3-Fumarylpyruvate => Pyruvate + Fumarate. 3-Fumarylpyruvate + H2O <=> Fumarate + Pyruvate (R01085, EC 3.7.1.5). Catalysed by acylpyruvate hydrolase: UCRPA7_6568.
* L-Tyrosine => Dopaquinone. 3,4-Dihydroxy-L-phenylalanine + L-Tyrosine + Oxygen <=> Dopaquinone + 3,4-Dihydroxy-L-phenylalanine + H2O (R02078, EC 1.14.18.1). Catalysed by tyrosinase: UCRPA7_237, UCRPA7_2909, UCRPA7_3211, UCRPA7_3344, UCRPA7_371, UCRPA7_4229, UCRPA7_5596, UCRPA7_6194, UCRPA7_7423.
* 2,4-Dihydroxyhept-2-enedioate => Succinate semialdehyde. Succinate semialdehyde + Pyruvate <=> 2,4-Dihydroxyhept-2-enedioate (R01647, EC 4.1.2.52). Catalysed by 4-hydroxy-2-oxoheptanedioate aldolase: UCRPA7_3473, UCRPA7_8838.
* Succinate semialdehyde => Succinate. Succinate semialdehyde + NAD+ + H2O <=> Succinate + NADH + H+ (R00713, EC 1.2.1.16). Catalysed by succinate-semialdehyde dehydrogenase / glutarate-semialdehyde dehydrogenase: UCRPA7_5912.
* Succinate semialdehyde => Succinate. Succinate semialdehyde + NADP+ + H2O <=> Succinate + NADPH + H+ (R00714, EC 1.2.1.16, 1.2.1.79). Catalysed by succinate-semialdehyde dehydrogenase / glutarate-semialdehyde dehydrogenase: UCRPA7_5912.
* Dopamine => 3,4-Dihydroxyphenylacetaldehyde. Dopamine + H2O + Oxygen <=> 3,4-Dihydroxyphenylacetaldehyde + Ammonia + Hydrogen peroxide (R04300, EC 1.4.3.21, 1.4.3.4). Catalysed by monoamine oxidase: UCRPA7_3533, UCRPA7_7155; primary-amine oxidase: UCRPA7_1072, UCRPA7_1165, UCRPA7_2182, UCRPA7_283, UCRPA7_5960.
* Dopamine => 3-Methoxytyramine. S-Adenosyl-L-methionine + Dopamine <=> S-Adenosyl-L-homocysteine + 3-Methoxytyramine (R04301, EC 2.1.1.6). Catalysed by catechol O-methyltransferase: UCRPA7_3233, UCRPA7_6799.
* 3-Methoxytyramine => 3-Methoxy-4-hydroxyphenylacetaldehyde. 3-Methoxytyramine + H2O + Oxygen <=> 3-Methoxy-4-hydroxyphenylacetaldehyde + Hydrogen peroxide + Ammonia (R04890, EC 1.4.3.4). Catalysed by monoamine oxidase: UCRPA7_3533, UCRPA7_7155.
* L-Noradrenaline => 3,4-Dihydroxymandelaldehyde. L-Noradrenaline + H2O + Oxygen <=> 3,4-Dihydroxymandelaldehyde + Ammonia + Hydrogen peroxide (R02532, EC 1.4.3.4). Catalysed by monoamine oxidase: UCRPA7_3533, UCRPA7_7155.
* 3,4-Dihydroxymandelate <=> 3-Methoxy-4-hydroxymandelate. S-Adenosyl-L-methionine + 3,4-Dihydroxymandelate <=> S-Adenosyl-L-homocysteine + 3-Methoxy-4-hydroxymandelate (R04887, EC 2.1.1.6). Catalysed by catechol O-methyltransferase: UCRPA7_3233, UCRPA7_6799.
* L-Noradrenaline => L-Normetanephrine. S-Adenosyl-L-methionine + L-Noradrenaline <=> S-Adenosyl-L-homocysteine + L-Normetanephrine (R02534, EC 2.1.1.6). Catalysed by catechol O-methyltransferase: UCRPA7_3233, UCRPA7_6799.
* L-Normetanephrine => 3-Methoxy-4-hydroxyphenylglycolaldehyde. L-Normetanephrine + H2O + Oxygen <=> 3-Methoxy-4-hydroxyphenylglycolaldehyde + Ammonia + Hydrogen peroxide (R04893, EC 1.4.3.4). Catalysed by monoamine oxidase: UCRPA7_3533, UCRPA7_7155.
* L-Adrenaline => 3,4-Dihydroxymandelaldehyde. L-Adrenaline + H2O + Oxygen <=> 3,4-Dihydroxymandelaldehyde + Methylamine + Hydrogen peroxide (R02919, EC 1.4.3.4). Catalysed by monoamine oxidase: UCRPA7_3533, UCRPA7_7155.
* L-Adrenaline => L-Metanephrine. S-Adenosyl-L-methionine + L-Adrenaline <=> S-Adenosyl-L-homocysteine + L-Metanephrine (R02920, EC 2.1.1.6). Catalysed by catechol O-methyltransferase: UCRPA7_3233, UCRPA7_6799.
* L-Metanephrine => 3-Methoxy-4-hydroxyphenylglycolaldehyde. L-Metanephrine + H2O + Oxygen <=> 3-Methoxy-4-hydroxyphenylglycolaldehyde + Hydrogen peroxide + Methylamine (R04894, EC 1.4.3.4). Catalysed by monoamine oxidase: UCRPA7_3533, UCRPA7_7155.
* 3,4-Dihydroxyphenylethyleneglycol <=> 3,4-Dihydroxymandelaldehyde. 3,4-Dihydroxyphenylethyleneglycol + NAD+ <=> 3,4-Dihydroxymandelaldehyde + NADH + H+ (R04880, EC 1.1.1.1). Catalysed by S-(hydroxymethyl)glutathione dehydrogenase / alcohol dehydrogenase: UCRPA7_7473; alcohol dehydrogenase, propanol-preferring: UCRPA7_249, UCRPA7_837.
* 3,4-Dihydroxyphenylethyleneglycol => 3-Methoxy-4-hydroxyphenylethyleneglycol. S-Adenosyl-L-methionine + 3,4-Dihydroxyphenylethyleneglycol <=> S-Adenosyl-L-homocysteine + 3-Methoxy-4-hydroxyphenylethyleneglycol (R04881, EC 2.1.1.6). Catalysed by catechol O-methyltransferase: UCRPA7_3233, UCRPA7_6799.

## Modules complete in this genome
* Tyrosine degradation, tyrosine => homogentisate (M00044)
